Organism: Achromobacter spanius. Proteins placed by automatic annotation (unreviewed entries).

Other members. Genes: CLM73_23215 (A0A2S0ICL7)

Pathway: 3-chlorocatechol degradation (aromatic compound metabolism) in Achromobacter spanius.
